Pathway: Biosynthesis of various other secondary metabolites - Bdellovibrio sp. qaytius
KEGG pathway bdq00997
Organism: Bdellovibrio sp. qaytius (Prokaryotes > Bacteria > Bdellovibrionota > Bdellovibrio)
The steps and any description are KEGG's general ones. This genome's genes are matched to them by orthology.
Class: Metabolism > Biosynthesis of other secondary metabolites

[Paerucumarin biosynthesis, tyrosine => paerucumarin (module M01068, partly present)]
(1) L-Tyrosine => (2S)-3-(4-Hydroxyphenyl)-2-isocyanopropanoate. L-Tyrosine + D-Ribulose 5-phosphate <=> (2S)-3-(4-Hydroxyphenyl)-2-isocyanopropanoate + Hydroxyacetone + Formaldehyde + Orthophosphate + H2O (R12150, EC 4.1.99.24). Catalysed by L-tyrosine isonitrile synthase: CIK05_01005.
(2) (2S)-3-(4-Hydroxyphenyl)-2-isocyanopropanoate => (2E)-3-(4-Hydroxyphenyl)-2-isocyanoprop-2-enoate. (2S)-3-(4-Hydroxyphenyl)-2-isocyanopropanoate + 2-Oxoglutarate + Oxygen <=> (2E)-3-(4-Hydroxyphenyl)-2-isocyanoprop-2-enoate + Succinate + CO2 + H2O (R12081, EC 1.14.20.9). Catalysed by L-tyrosine isonitrile desaturase/decarboxylase: CIK05_01010.
(3) (2E)-3-(4-Hydroxyphenyl)-2-isocyanoprop-2-enoate => Paerucumarin. Reaction R12884. No gene is listed for this step.
